Arginine and proline metabolism in Eubacterium brachy ATCC 33089
Subsystem of AGORA2 Eubacterium brachy ATCC 33089, a genome-scale metabolic model of Eubacterium brachy ATCC 33089, version 2.01. It holds 9 reactions and 9 genes.

1. 1-Pyrroline-4-hydroxy-2-carboxylate aminohydrolase (decyclizing) (1P4H2CBXLAH), EC 3.5.4.22
   1-Pyrroline-4-hydroxy-2-carboxylate + Water + proton ⇌ 2,5-Dioxopentanoate + Ammonium  (cytosol)
   Genes: g.209880.CDS.712
   MetaNetX MNXR93752

2. arginine decarboxylase (ARGDC), EC 4.1.1.19
   L-arginine + proton → agmatinium(2+) + Carbon dioxide  (cytosol)
   Genes: g.209880.CDS.382
   MetaNetX MNXR778

3. L-Erythro-4-Hydroxyglutamate:2-Oxoglutarate Aminotransferase (EHGLAT), EC 2.6.1.1
   2-Oxoglutarate + erythro-4-hydroxy-L-glutamate(1-) → 4-hydroxy-2-oxoglutarate(2-) + L-glutamate  (cytosol)
   Genes: g.209880.CDS.857 or g.209880.CDS.43 or g.209880.CDS.215
   MetaNetX MNXR33771

4. glutamate 5-kinase (GLU5K), EC 2.7.2.11
   ATP + L-glutamate → ADP + L-Glutamate 5-phosphate  (cytosol)
   Genes: g.209880.CDS.1161
   MetaNetX MNXR32778

5. Glutamate-5-semialdehyde dehydrogenase, reversible (G5SDr), EC 1.2.1.41
   L-Glutamate 5-phosphate + proton + Nicotinamide adenine dinucleotide phosphate - reduced ⇌ L-Glutamate 5-semialdehyde + Nicotinamide adenine dinucleotide phosphate + hydrogenphosphate  (cytosol)
   Genes: g.209880.CDS.1215
   MetaNetX MNXR2454

6. gamma-glutamyl-gamma aminobutyric acid dehydrogenase (GGGABADr), EC 1.2.1.-
   gamma-glutamyl-gamma-butyraldehyde + Water + Nicotinamide adenine dinucleotide phosphate ⇌ gamma-glutamyl-gamma aminobutyric acid + 2 proton + Nicotinamide adenine dinucleotide phosphate - reduced  (cytosol)
   Genes: g.209880.CDS.774
   MetaNetX MNXR2598

7. Gamma-glutamyl-gamma aminobutyric acid dehydrogenase, NAD (GGGABARr), EC 1.2.1.-
   gamma-glutamyl-gamma-butyraldehyde + Water + Nicotinamide adenine dinucleotide ⇌ gamma-glutamyl-gamma aminobutyric acid + 2 proton + Nicotinamide adenine dinucleotide - reduced  (cytosol)
   Genes: g.209880.CDS.774
   MetaNetX MNXR85589

8. L-ProlineNADP+ 5-oxidoreductase (P5CRyr), EC 1.5.1.2
   Nicotinamide adenine dinucleotide phosphate + L-proline ⇌ 1-Pyrroline-5-carboxylate + 2 proton + Nicotinamide adenine dinucleotide phosphate - reduced  (cytosol)
   Genes: g.209880.CDS.1342
   MetaNetX MNXR7299

9. L-ProlineNAD+ 5-Oxidoreductase (PRO1x), EC 1.5.1.2, 1.5.99.8
   Nicotinamide adenine dinucleotide + L-proline → 1-Pyrroline-5-carboxylate + 2 proton + Nicotinamide adenine dinucleotide - reduced  (cytosol)
   Genes: g.209880.CDS.1342
   Rhea 14108; KEGG R01248; MetaNetX MNXR102303